Pathway: Butanoate metabolism - Gymnodinialimonas sp. 57CJ19
KEGG pathway gyj00650
Organism: Gymnodinialimonas sp. 57CJ19 (Prokaryotes > Bacteria > Alphaproteobacteria > Gymnodinialimonas)
The steps and any description are KEGG's general ones. This genome's genes are matched to them by orthology.
Class: Metabolism > Carbohydrate metabolism

Ketone body biosynthesis, acetyl-CoA => acetoacetate/3-hydroxybutyrate/acetone (module M00088, partly present)
1. Acetyl-CoA <=> Acetoacetyl-CoA. 2 Acetyl-CoA <=> CoA + Acetoacetyl-CoA (R00238, EC 2.3.1.9). Catalysed by acetyl-CoA C-acetyltransferase: AADW23_02650, AADW23_03870, AADW23_05150, AADW23_09205, AADW23_09985.
2. Acetoacetyl-CoA + Acetyl-CoA => (S)-3-Hydroxy-3-methylglutaryl-CoA. Reaction R01978. No gene is listed for this step.
3. (S)-3-Hydroxy-3-methylglutaryl-CoA => Acetoacetate + Acetyl-CoA. (S)-3-Hydroxy-3-methylglutaryl-CoA <=> Acetyl-CoA + Acetoacetate (R01360, EC 4.1.3.4). Catalysed by hydroxymethylglutaryl-CoA lyase: AADW23_18495.
4. Acetoacetate <=> (R)-3-Hydroxybutanoate. (R)-3-Hydroxybutanoate + NAD+ <=> Acetoacetate + NADH + H+ (R01361, EC 1.1.1.30). Catalysed by 3-hydroxybutyrate dehydrogenase: AADW23_13295.
5. From the product of step 3: Acetoacetate => Acetone. Reaction R01366. No gene is listed for this step.

Further reactions
* Succinate semialdehyde => Succinate. Succinate semialdehyde + NAD+ + H2O <=> Succinate + NADH + H+ (R00713, EC 1.2.1.16). Catalysed by succinate-semialdehyde dehydrogenase / glutarate-semialdehyde dehydrogenase: AADW23_01555, AADW23_03365, AADW23_09355.
* Succinate semialdehyde => Succinate. Succinate semialdehyde + NADP+ + H2O <=> Succinate + NADPH + H+ (R00714, EC 1.2.1.16, 1.2.1.79). Catalysed by succinate-semialdehyde dehydrogenase / glutarate-semialdehyde dehydrogenase: AADW23_01555, AADW23_03365, AADW23_09355.
* Acetoacetate <=> Acetoacetyl-CoA. Succinyl-CoA + Acetoacetate <=> Succinate + Acetoacetyl-CoA (R00410, EC 2.8.3.5). Catalysed by 3-oxoacid CoA-transferase subunit A: AADW23_00250; 3-oxoacid CoA-transferase subunit B: AADW23_00270.
* Succinate <=> Fumarate. Quinone + Succinate <=> Hydroquinone + Fumarate (R02164, EC 1.3.5.1). Catalysed by succinate dehydrogenase flavoprotein subunit: sdhA (AADW23_01315); succinate dehydrogenase iron-sulfur subunit: AADW23_01335; succinate dehydrogenase cytochrome b subunit: sdhC (AADW23_01305); succinate dehydrogenase membrane anchor subunit: sdhD (AADW23_01310); succinate dehydrogenase flavoprotein subunit: AADW23_02235; succinate dehydrogenase iron-sulfur subunit: AADW23_02220; succinate dehydrogenase subunit C: AADW23_02225; succinate dehydrogenase subunit D: sdhC (AADW23_02230).
* Pyruvate => (S)-2-Acetolactate. (S)-2-Acetolactate + CO2 <=> 2 Pyruvate (R00226, EC 2.2.1.6). Catalysed by acetolactate synthase I/II/III large subunit: AADW23_01510, AADW23_03520, AADW23_09430, AADW23_12155; acetolactate synthase I/III small subunit: ilvN (AADW23_12140).
* Crotonoyl-CoA <=> (S)-3-Hydroxybutanoyl-CoA. (S)-3-Hydroxybutanoyl-CoA <=> Crotonoyl-CoA + H2O (R03026, EC 4.2.1.150, 4.2.1.17). Catalysed by short-chain-enoyl-CoA hydratase: AADW23_02150, AADW23_02950; 3-hydroxyacyl-CoA dehydrogenase / enoyl-CoA hydratase / 3-hydroxybutyryl-CoA epimerase: AADW23_09975.
* (S)-3-Hydroxybutanoyl-CoA <=> Acetoacetyl-CoA. (S)-3-Hydroxybutanoyl-CoA + NAD+ <=> Acetoacetyl-CoA + NADH + H+ (R01975, EC 1.1.1.35). Catalysed by 3-hydroxyacyl-CoA dehydrogenase / enoyl-CoA hydratase / 3-hydroxybutyryl-CoA epimerase: AADW23_09975; 3-hydroxyacyl-CoA dehydrogenase: AADW23_12660.
* (S)-3-Hydroxybutanoyl-CoA <=> Acetoacetyl-CoA. (S)-3-Hydroxybutanoyl-CoA + NADP+ <=> Acetoacetyl-CoA + NADPH + H+ (R01976, EC 1.1.1.157). Catalysed by 3-hydroxybutyryl-CoA dehydrogenase: AADW23_05375.
* (S)-3-Hydroxybutanoyl-CoA <=> (R)-3-Hydroxybutanoyl-CoA (R03276, EC 5.1.2.3). Catalysed by 3-hydroxyacyl-CoA dehydrogenase / enoyl-CoA hydratase / 3-hydroxybutyryl-CoA epimerase: AADW23_09975.
* (R)-3-Hydroxybutanoyl-CoA <=> Acetoacetyl-CoA. (R)-3-Hydroxybutanoyl-CoA + NADP+ <=> Acetoacetyl-CoA + NADPH + H+ (R01977, EC 1.1.1.36). Catalysed by acetoacetyl-CoA reductase: phbB (AADW23_05145), AADW23_16475.
* (R)-3-Hydroxybutanoyl-CoA <=> Crotonoyl-CoA. (R)-3-Hydroxybutanoyl-CoA <=> Crotonoyl-CoA + H2O (R03027, EC 4.2.1.55). Catalysed by 3-hydroxybutyryl-CoA dehydratase: AADW23_17735.
* (R)-3-Hydroxybutanoyl-CoA <=> Poly-beta-hydroxybutyrate. n (R)-3-Hydroxybutanoyl-CoA <=> Poly-beta-hydroxybutyrate + n CoA (R04254, EC 2.3.1.304). Catalysed by poly[(R)-3-hydroxyalkanoate] polymerase subunit PhaC: phaC (AADW23_18620).
* Poly-beta-hydroxybutyrate <=> (R)-3-((R)-3-Hydroxybutanoyloxy)butanoate. Poly-beta-hydroxybutyrate + H2O <=> Poly[(R)-3-hydroxybutanoate]x + (R)-3-((R)-3-Hydroxybutanoyloxy)butanoate (R05118, EC 3.1.1.75). Catalysed by poly(3-hydroxybutyrate) depolymerase: phaZ (AADW23_18625).
* Maleic acid <=> Fumarate (R01087, EC 5.2.1.1). Catalysed by maleate isomerase: AADW23_11815.
